# Base excision repair - Saccharolobus shibatae
KEGG pathway sshi03410
Organism: Saccharolobus shibatae (Prokaryotes > Archaea > Thermoproteota > Saccharolobus)
Derived from the reference map by orthology, which does not show that the pathway is active here.
Class: Genetic Information Processing > Replication and repair

## Genes
J5U23_00137: Endonuclease III [K10773; EC 3.2.2.-, 4.2.99.18]
J5U23_02436: DNA polymerase sliding clamp protein PCNA [K04802]
J5U23_03030: DNA polymerase sliding clamp protein PCNA [K04802]
J5U23_03038: DNA polymerase sliding clamp
J5U23_00080: Flap structure-specific endonuclease [K04799; EC 3.1.-.-]
J5U23_00068: DNA ligase (ATP, ADP or GTP) [K10747; EC 6.5.1.1, 6.5.1.6, 6.5.1.7]
J5U23_01855: hypothetical protein [K01247; EC 3.2.2.21]
J5U23_00767: Uracil-DNA glycosylase, family 5 [K21929; EC 3.2.2.27]
J5U23_01079: Uracil-DNA glycosylase, family 4 [K21929; EC 3.2.2.27]
J5U23_01095: Exodeoxyribonuclease III [K01142; EC 3.1.11.2]
J5U23_00956: Endonuclease IV [K01151; EC 3.1.21.2]
